Pathway: Biosynthesis of unsaturated fatty acids - Starkeya sp. ORNL1
KEGG pathway star01040
Organism: Starkeya sp. ORNL1 (Prokaryotes > Bacteria > Alphaproteobacteria > Starkeya)
Derived from the reference map by orthology, which does not show that the pathway is active here.
Class: Metabolism > Lipid metabolism

Reactions
- Palmitoyl-CoA => Hexadecanoic acid. Palmitoyl-CoA + H2O <=> CoA + Hexadecanoic acid (R01274, EC 3.1.2.2, 3.1.2.20, 3.1.2.-). Catalysed by acyl-CoA thioesterase I: G3545_21055, G3545_00105; acyl-CoA thioesterase II: tesB (G3545_21300); acyl-CoA thioesterase: G3545_16085.
